EMBL GEMs Mariniradius saccharolyticus AK6: Lysine metabolism
Organism: Mariniradius saccharolyticus AK6
11 reactions and 4 genes.
The model file names no subsystems; reactions are grouped by the subsystem or pathway that their identifiers have in BiGG, VMH, KEGG or MetaCyc, so a group may be only a fragment of its pathway.

1. 2 aminoadipate transaminase, EC 2.6.1.39
   L-Glutamate + 2 Oxoadipate ⇌ 2-Oxoglutarate + L 2 Aminoadipate  (cytosol)

2. D Lysine2 oxoglutarate aminotransferase
   2-Oxoglutarate + D-Lysine ⇌ D-Glutamate + 6-Amino-2-oxohexanoate  (cytosol)

3. PPD2CSPp spontaneous cyclization reaction
   6-Amino-2-oxohexanoate ⇌ H2O + Delta1-Piperideine-2-carboxylate  (cytosol)

4. L PipecolateNADP 2 oxidoreductase, EC 1.5.1.21
   H+ + Nicotinamide adenine dinucleotide phosphate - reduced + Delta1-Piperideine-2-carboxylate → Nicotinamide adenine dinucleotide phosphate + L-Pipecolate  (cytosol)

5. L Pipecolateoxygen 1 6 oxidoreductase, EC 1.5.3.7
   O2 + L-Pipecolate → H+ + Hydrogen peroxide + 2,3,4,5-Tetrahydropyridine-2-carboxylate  (cytosol)

6. AAPSAS, EC 1.2.1.31, 1.4.1.18
   H+ + H2O + 2,3,4,5-Tetrahydropyridine-2-carboxylate ⇌ L 2 Aminoadipate 6 semialdehyde  (cytosol)

7. L-aminoadipate-semialdehyde dehydrogenase (NADH), EC 1.2.1.31
   H2O + Nicotinamide adenine dinucleotide + L 2 Aminoadipate 6 semialdehyde → 2 H+ + Nicotinamide adenine dinucleotide - reduced + L 2 Aminoadipate  (cytosol)
   Genes: WP_008631438.1

8. Lysine racemase, EC 5.1.1.9
   L-Lysine ⇌ D-Lysine  (cytosol)

9. 2 Oxoadipatelipoamde 2 oxidoreductase decarboxylating and acceptor succinylating, EC 1.2.4.2
   H+ + 2 Oxoadipate + Lipoamide → CO2 + S-Glutaryldihydrolipoamide  (cytosol)
   Genes: WP_008627567.1

10. Glutaryl CoAdihydrolipoamide S succinyltransferase, EC 2.3.1.61
   Coenzyme A + S-Glutaryldihydrolipoamide → Dihydrolipoamide + Glutaryl-CoA  (cytosol)
   Genes: WP_008627569.1

11. Glutaryl-CoA dehydrogenase (citosol), EC 1.3.99.7
   Flavin adenine dinucleotide oxidized + H+ + Glutaryl-CoA → Crotonoyl-CoA + CO2 + Flavin adenine dinucleotide reduced  (cytosol)
   Genes: WP_008629018.1

Genes: WP_008631438.1, WP_008627569.1, WP_008629018.1, WP_008627567.1